MapMan bin: External stimuli response > pathogen > effector-triggered immunity (ETI) network > RIN4-RPM1 immune signalling > CC-NLR-type effector receptor (RPM1)
Species: Daucus carota
Database: MapMan bin assignment (PLAZA 5.0)
Identifier: 26.9.2.2.1
Parent bin: External stimuli response > pathogen > effector-triggered immunity (ETI) network > RIN4-RPM1 immune signalling

Genes assigned to this bin (1):
- DCAR_019675
